Estrogen biosynthesis in Poecilia reticulata

Class: Steroid biosynthesis. Proteins placed by automatic annotation (unreviewed entries).

Member: 17beta-estradiol 17-dehydrogenase (EC 1.1.1.62). Genes: ENSPREG00000009771.1 (A0A3P9NY80)
  17beta-estradiol + NADP(+) = estrone + NADPH + H(+) [RHEA:24616]
  17beta-estradiol + NAD(+) = estrone + NADH + H(+) [RHEA:24612]
